CTP biosynthesis via de novo pathway in Arachis hypogaea

Class: Pyrimidine metabolism. Proteins placed by automatic annotation (unreviewed entries).

Sub-pathway: CTP from UDP
Step 2 of 2: CTP synthase (glutamine hydrolyzing) (EC 6.3.4.2). Genes: Ahy_B09g095847 (A0A444XGN6), Ahy_B08g091295 (A0A444Y1U3), Ahy_B01g051430 (A0A445ALS3), Ahy_A09g045481 (A0A445BMD9), Ahy_A07g036127 (A0A445CFB7), Ahy_A01g004014 (A0A445EUJ4)
  UTP + L-glutamine + ATP + H2O = CTP + L-glutamate + ADP + phosphate + 2 H(+) [RHEA:26426]

Not placed at a step:
Other members. Genes: Ahy_A03g012106 (A0A445DSP3), Ahy_A02g005573 (A0A445E753)
